5-phospho-alpha-D-ribose 1-diphosphate biosynthesis in Allochromatium warmingii

Class: Metabolic intermediate biosynthesis. Proteins placed by automatic annotation (unreviewed entries).

Sub-pathway: 5-phospho-alpha-D-ribose 1-diphosphate from D-ribose 5-phosphate (route I)
Step 1 of 1: ribose-phosphate diphosphokinase (EC 2.7.6.1). Genes: prs (SAMN05421644_11451, A0A1H3ES37)
  D-ribose 5-phosphate + ATP = 5-phospho-alpha-D-ribose 1-diphosphate + AMP + H(+) [RHEA:15609]
